Reactions with no subsystem in Izhakiella capsodis N6PO6
Subsystem of EMBL GEMs Izhakiella capsodis N6PO6, a genome-scale metabolic model of Izhakiella capsodis N6PO6. It holds 15 reactions and 12 genes.

1. Alcohol dehydrogenase (propanol), EC 1.1.1.202
   NAD+ + 1-Propanol <=> H+ + NADH + Propanal  (cytosol)
   Genes: WP_092873633.1

2. Flavodoxin reductase (NADPH), EC 1.19.1.1, 1.19.1.
   H+ + NADPH + Flavodoxin (oxidized) - obsolete => NADP+ + Flavodoxin (reduced) - obsolete  (cytosol)
   Genes: (WP_092873546.1 and WP_092879189.1) or (WP_092875671.1 and WP_092879189.1)

3. Glutaredoxin reductase, EC 1.8.4.2
   Glutaredoxin (oxidized) + 2 Reduced glutathione => Glutaredoxin (reduced) + Oxidized glutathione  (cytosol)
   Genes: WP_092873860.1 or WP_092878379.1 or WP_092879163.1

4. SCYSSL
   2 Reduced glutathione + S-Sulfo-L-cysteine <=> L-Cysteine + Oxidized glutathione + H+ + Sulfite  (cytosol)

5. O succinylhomoserine lyase  L cysteine
   L-Cysteine + O-Succinyl-L-homoserine => H+ + Succinate + L Cystathionine  (cytosol)

6. Cystathionine g lyase
   H2O + L Cystathionine => 2-Oxobutanoate + L-Cysteine + Ammonium  (cytosol)
   Genes: WP_092877730.1

7. Biomass reaction
   0.000215957 10-Formyltetrahydrofolate + 0.497466 L-Alanine + 0.000215957 S-Adenosyl-L-methionine + 0.286451 L-Arginine + 0.233442 L-Asparagine + 0.233442 L-Aspartate + 52.4155 ATP + 0.00504062 Calcium + 0.00504062 Chloride + 0.000557809 CoA + 9.68419e-05 Co2+ + 0.129292 CTP + 0.000686609 Cu2+ + 0.0886878 L-Cysteine + 0.0253397 DATP + 0.0261638 DCTP + 0.0261638 DGTP + 0.0253397 DTTP + 0.000215957 FAD + 0.00650293 Fe2+ + 0.00756142 Fe3+ + 0.254849 L-Glutamine + 0.254849 L-Glutamate + 0.59329 Glycine + 0.208303 GTP + 47.0666 H2O + 0.0917461 L-Histidine + 0.281354 L-Isoleucine + 0.189029 Potassium + 0.436303 L-Leucine + 0.332324 L-Lysine + 0.148832 L-Methionine + 0.00840103 Magnesium + 0.000215957 5,10-Methylenetetrahydrofolate + 0.000669178 Mn2+ + 9.68419e-05 Menaquinol 8 + 0.00177318 NAD+ + 0.000432883 NADP+ + 0.179414 L-Phenylalanine + 0.214074 L-Proline + 0.000215957 Pyridoxal 5'-phosphate + 0.000215957 Riboflavin + 0.208977 L-Serine + 0.004201 Sulfate + 0.000215957 5,6,7,8-Tetrahydrofolate + 0.000215957 Thiamine diphosphate + 0.245675 L-Threonine + 0.0550478 L-Tryptophan + 0.133541 L-Tyrosine + 0.0968419 Undecaprenyl-diphospho-N-acetylmuramoyl-(N-acetylglucosamine)-L-ala-D-glu-meso-2,6-diaminopimeloyl-D-ala-D-ala + 0.139553 UTP + 0.409798 L-Valine + 0.000330231 Zinc => 52.2462 ADP + 52.2462 H+ + 52.242 Phosphate + 0.749462 Diphosphate  (cytosol)

8. Acetohydroxy acid isomeroreductase, EC 1.1.1.86
   (S)-2-Acetolactate + H+ + NADPH => (R)-2,3-Dihydroxy-3-methylbutanoate + NADP+  (cytosol)
   Genes: WP_092878321.1

9. 3-ketoacyl-CoA thiolase, EC 2.3.1.9
   3-Oxohexanoyl-CoA + CoA => Acetyl-CoA + Butanoyl-CoA  (cytosol)
   Genes: WP_092877362.1 or WP_092878632.1

10. 3-ketoacyl-CoA thiolase, EC 2.3.1.9
   3-Oxooctanoyl-CoA + CoA => Acetyl-CoA + Hexanoyl-CoA (n-C6:0CoA)  (cytosol)
   Genes: WP_092877362.1 or WP_092878632.1

11. 3-ketoacyl-CoA thiolase, EC 2.3.1.9
   3-Oxodecanoyl-CoA + CoA => Acetyl-CoA + Octanoyl-CoA (n-C8:0CoA)  (cytosol)
   Genes: WP_092877362.1 or WP_092878632.1

12. 3-ketoacyl-CoA thiolase, EC 2.3.1.9
   3-Oxododecanoyl-CoA + CoA => Acetyl-CoA + Decanoyl-CoA (n-C10:0CoA)  (cytosol)
   Genes: WP_092877362.1 or WP_092878632.1

13. 3-ketoacyl-CoA thiolase, EC 2.3.1.9
   3-Oxotetradecanoyl-CoA + CoA => Acetyl-CoA + Dodecanoyl-CoA (n-C12:0CoA)  (cytosol)
   Genes: WP_092877362.1 or WP_092878632.1

14. 3-ketoacyl-CoA thiolase, EC 2.3.1.9
   3-Oxohexadecanoyl-CoA + CoA => Acetyl-CoA + Tetradecanoyl-CoA (n-C14:0CoA)  (cytosol)
   Genes: WP_092877362.1 or WP_092878632.1

15. Phosphonate hydrogenase (periplasm)
   H2O + Phosphonate => H2 + Phosphate  (periplasm)
   Genes: WP_092878534.1

Genes: WP_092873633.1, WP_092877730.1, WP_092873546.1, WP_092879189.1, WP_092875671.1, WP_092873860.1, WP_092878379.1, WP_092879163.1, WP_092878321.1, WP_092877362.1, WP_092878632.1, WP_092878534.1